A KEGG organism pathway
Organism: Natronomonas moolapensis (Prokaryotes > Archaea > Methanobacteriota > Natronomonas)
Genes are placed on KEGG's reference pathway by orthology. The organism may not use every step.

Reactions:
  L-Glutamate => gamma-L-Glutamyl-L-cysteine. ATP + L-Glutamate + L-Cysteine <=> ADP + Orthophosphate + gamma-L-Glutamyl-L-cysteine (R00894, EC 6.3.2.2). Catalysed by glutamate---cysteine ligase / carboxylate-amine ligase: gshA (Nmlp_2271), Nmlp_2294.
  NADP+ => NADPH. Isocitrate + NADP+ <=> 2-Oxoglutarate + CO2 + NADPH + H+ (R00267, EC 1.1.1.42). Catalysed by isocitrate dehydrogenase: icd (Nmlp_2982).
  NADP+ => NADPH. 6-Phospho-D-gluconate + NADP+ <=> D-Ribulose 5-phosphate + CO2 + NADPH + H+ (R01528, EC 1.1.1.44). Catalysed by 6-phosphogluconate dehydrogenase: gndA (Nmlp_1412).
  Putrescine => Spermidine. S-Adenosylmethioninamine + Putrescine <=> 5'-Methylthioadenosine + Spermidine (R01920, EC 2.5.1.16). Catalysed by spermidine synthase: speE (Nmlp_2850).
  Cadaverine => Aminopropylcadaverine. S-Adenosylmethioninamine + Cadaverine <=> 5'-Methylthioadenosine + Aminopropylcadaverine (R08359, EC 2.5.1.16). Catalysed by spermidine synthase: speE.

The pathway described above: Glutathione metabolism - Natronomonas moolapensis
KEGG pathway nmo00480
Class: Metabolism > Metabolism of other amino acids
